Organism: Marinobacter halophilus. Proteins placed by automatic annotation (unreviewed entries).

Sub-pathway: L-threonine from L-aspartate
Step 1 of 5: aspartate kinase (EC 2.7.2.4). Genes: C7H08_02845 (A0A2T1KHV8)
  L-aspartate + ATP = 4-phospho-L-aspartate + ADP [RHEA:23776]
Step 2 of 5: aspartate-semialdehyde dehydrogenase (EC 1.2.1.11). Genes: asd (C7H08_14900, A0A2T1KA29)
  L-aspartate 4-semialdehyde + phosphate + NADP(+) = 4-phospho-L-aspartate + NADPH + H(+) [RHEA:24284]
Step 3 of 5: homoserine dehydrogenase (EC 1.1.1.3). Genes: C7H08_13245 (A0A2T1KBA3)
  L-homoserine + NAD(+) = L-aspartate 4-semialdehyde + NADH + H(+) [RHEA:15757]
Step 5 of 5: threonine synthase (EC 4.2.3.1). Genes: C7H08_13250 (A0A2T1KBI6)
  O-phospho-L-homoserine + H2O = L-threonine + phosphate [RHEA:10840]

Pathway: L-threonine biosynthesis (amino-acid biosynthesis) in Marinobacter halophilus.
